RNA processing > pre-mRNA splicing > U1/U2/U4/U5-associated Sm accessory ribonucleoprotein complex > component Sm-D2
Chlamydomonas reinhardtii, MapMan bin assignment (PLAZA 5.0)

Identifier: 16.2.2.3
Parent bin: RNA processing > pre-mRNA splicing > U1/U2/U4/U5-associated Sm accessory ribonucleoprotein complex

Genes assigned to this bin (1):
- CHLRE_10g453450v5 (uncharacterized protein)
